Organism: Photobacterium halotolerans. Proteins placed by automatic annotation (unreviewed entries).

Sub-pathway: ADP-L-glycero-beta-D-manno-heptose from D-glycero-beta-D-manno-heptose 7-phosphate
Step 1 of 4: D-glycero-beta-D-manno-heptose-7-phosphate kinase (EC 2.7.1.167); D-glycero-beta-D-manno-heptose 1-phosphate adenylyltransferase (EC 2.7.7.70). Genes: hldE (KY46_20145, A0A0F5V7Q0)
  D-glycero-beta-D-manno-heptose 7-phosphate + ATP = D-glycero-beta-D-manno-heptose 1,7-bisphosphate + ADP + H(+) [RHEA:27473]
  D-glycero-beta-D-manno-heptose 1-phosphate + ATP + H(+) = ADP-D-glycero-beta-D-manno-heptose + diphosphate [RHEA:27465]
Step 4 of 4: ADP-glyceromanno-heptose 6-epimerase (EC 5.1.3.20). Genes: hldD (KY46_09340, A0A0F5VE82)
  ADP-D-glycero-beta-D-manno-heptose = ADP-L-glycero-beta-D-manno-heptose [RHEA:17577]

Pathway: ADP-L-glycero-beta-D-manno-heptose biosynthesis (nucleotide-sugar biosynthesis) in Photobacterium halotolerans.
